L-histidine degradation V in Hypericibacter adhaerens
Subsystem of Hypericibacter-adhaerens (paromita98/RECONSTRUCTION-OF-GENOME-SCALE-METABOLIC-MODEL), a genome-scale metabolic model of Hypericibacter adhaerens. It holds 3 reactions and 3 genes.

1. L-phenylalanine:pyruvate aminotransferase, EC 2.6.1.58
   Pyruvate + L-Phenylalanine <=> L-Alanine + Phenylpyruvate  (cytosol)

2. L-tyrosine:pyruvate aminotransferase, EC 2.6.1.58
   Pyruvate + L-Tyrosine <=> L-Alanine + p-hydroxyphenylpyruvate  (cytosol)

3. L-Phenylalanine:2-oxoglutarate aminotransferase, EC 2.6.1.1, 2.6.1.57, 2.6.1.27
   2-Oxoglutarate + L-Phenylalanine <=> L-Glutamate + Phenylpyruvate  (cytosol)
   Genes: NZ_CP042582_1_1110883_1112049 or NZ_CP042582_1_1936858_1938024 or NZ_CP042582_1_2632796_2633956

Genes: NZ_CP042582_1_1110883_1112049, NZ_CP042582_1_1936858_1938024, NZ_CP042582_1_2632796_2633956